Organism: Moritella yayanosii. Proteins placed by automatic annotation (unreviewed entries).

Sub-pathway: iminoaspartate from L-aspartate (oxidase route)
Step 1 of 1: L-aspartate oxidase (EC 1.4.3.16). Genes: nadB (MORIYA_2547, A0A330LQK7)
  L-aspartate + O2 = iminosuccinate + H2O2 [RHEA:25876]

Sub-pathway: nicotinate D-ribonucleotide from quinolinate
Step 1 of 1: nicotinate-nucleotide diphosphorylase (carboxylating) (EC 2.4.2.19). Genes: nadC (MORIYA_3297, A0A330LTN5)
  nicotinate beta-D-ribonucleotide + CO2 + diphosphate = quinolinate + 5-phospho-alpha-D-ribose 1-diphosphate + 2 H(+) [RHEA:12733]

Sub-pathway: deamido-NAD(+) from nicotinate D-ribonucleotide
Step 1 of 1: nicotinate-nucleotide adenylyltransferase (EC 2.7.7.18). Genes: nadD (MORIYA_2388, A0A330LPE6)
  nicotinate beta-D-ribonucleotide + ATP + H(+) = deamido-NAD(+) + diphosphate [RHEA:22860]

Sub-pathway: NAD(+) from deamido-NAD(+) (ammonia route)
Step 1 of 1: NAD(+) synthase (EC 6.3.1.5). Genes: nadE (MORIYA_3017, A0A330LZ95)
  deamido-NAD(+) + NH4(+) + ATP = AMP + diphosphate + NAD(+) + H(+) [RHEA:21188]

Not placed at a step:
Other members. Genes: nadA (MORIYA_0089, A0A330LH77)

Pathway: NAD(+) biosynthesis (cofactor biosynthesis) in Moritella yayanosii.
